Organism: Homo sapiens

Components:
1. ZNF99 (Zinc finger protein 99, UniProt A8MXY4)
2. TRIM28 (Transcription intermediary factor 1-beta, UniProt Q13263)
3. ZNF124 (Zinc finger protein 124, UniProt Q15973)
4. ZNF674 (Zinc finger protein 674, UniProt Q2M3X9)
5. KRABD4 (KRAB domain-containing protein 4, UniProt Q5JUW0)
6. KRABD5 (KRAB domain-containing protein 5, UniProt Q7Z2F6)

hu.MAP: huMAP3_07292.1
Evidence: machine learning method evidence used in automatic assertion (ECO:0008004)

Complex: Predicted complex KRABD4-KRABD5-TRIM28-ZNF124 and others
Complex Portal accession: CPX-23670